# DNA replication - Hermetia illucens (black soldier fly)
KEGG pathway his03030
Organism: Hermetia illucens (black soldier fly) (Eukaryotes > Animals > Insects > Diptera)
Projected from a reference pathway through KEGG orthologs, so not all of it need apply to this organism.
Class: Genetic Information Processing > Replication and repair

A complex network of interacting proteins and enzymes is required for DNA replication. Generally, DNA replication follows a multistep enzymatic pathway. At the DNA replication fork, a DNA helicase (DnaB or MCM complex) precedes the DNA synthetic machinery and unwinds the duplex parental DNA in cooperation with the SSB or RPA. On the leading strand, replication occurs continuously in a 5 to 3 direction, whereas on the lagging strand, DNA replication occurs discontinuously by synthesis and joining of short Okazaki fragments. In prokaryotes, the leading strand replication apparatus consists of a DNA polymerase (pol III core), a sliding clamp (beta), and a clamp loader (gamma delta complex). The DNA primase (DnaG) is needed to form RNA primers. Normally, during replication of the lagging-strand DNA template, an RNA primer is removed either by an RNase H or by the 5 to 3 exonuclease activity of DNA pol I, and the DNA ligase joins the Okazaki fragments. In eukaryotes, three DNA polymerases (alpha, delta, and epsilon) have been identified. DNA primase forms a permanent complex with DNA polymerase alpha. PCNA and RFC function as a clamp and a clamp loader. FEN 1 and RNase H1 remove the RNA from the Okazaki fragments and DNA ligase I joins the DNA.

Genes:
  mtSSB (119660553): single-stranded DNA-binding protein, mitochondrial [K03111]
  rnh1 (119658296): ribonuclease H1 [K03469; EC 3.1.26.4]
  RpA-70 (119660116): replication protein A 70 kDa DNA-binding subunit [K07466]
  PCNA (119651156): proliferating cell nuclear antigen [K04802]
  Dna2 (119656163): DNA replication ATP-dependent helicase/nuclease DNA2 [K10742; EC 5.6.2.3, 3.1.-.-]
  Fen1 (119653926): flap endonuclease 1 [K04799; EC 3.1.-.-]
  DNAlig1 (119657883): DNA ligase 1 isoform X1 [K10747; EC 6.5.1.1, 6.5.1.6, 6.5.1.7]
  DNApol-alpha180 (119660440): DNA polymerase alpha catalytic subunit [K02320; EC 2.7.7.7]
  DNApol-alpha73 (119652824): DNA polymerase alpha subunit B [K02321]
  DNApol-alpha50 (119647942): DNA primase small subunit [K02684; EC 2.7.7.102]
  Prim2 (119658442): DNA primase large subunit [K02685]
  PolD1 (119649677): DNA polymerase delta catalytic subunit [K02327; EC 2.7.7.7]
  PolD2 (119651640): DNA polymerase delta subunit 2 isoform X1 [K02328]
  DNApol-epsilon255 (119656537): DNA polymerase epsilon catalytic subunit 1 [K02324; EC 2.7.7.7]
  DNApol-epsilon58 (119658819): DNA polymerase epsilon subunit 2 [K02325; EC 2.7.7.7]
  Chrac-14 (119653673): DNA polymerase epsilon subunit 3 [K02326; EC 2.7.7.7]
  Mcm2 (119659783): DNA replication licensing factor Mcm2 [K02540; EC 5.6.2.3]
  Mcm3 (119646803): DNA replication licensing factor Mcm3 [K02541; EC 5.6.2.3]
  dpa (119660201): DNA replication licensing factor MCM4 [K02212; EC 5.6.2.3]
  Mcm5 (119652664): DNA replication licensing factor Mcm5 [K02209; EC 5.6.2.3]
  Mcm6 (119652591): DNA replication licensing factor Mcm6 [K02542; EC 5.6.2.3]
  Mcm7 (119649893): DNA replication licensing factor Mcm7 [K02210; EC 5.6.2.3]
  RPA2 (119651327): replication protein A 32 kDa subunit isoform X1 [K10739]
  RPA3 (119661552): uncharacterized protein LOC119661552 [K10740]
  Gnf1 (119660189): replication factor C subunit 1 [K10754]
  RfC4 (119648645): replication factor C subunit 2 [K10755]
  119659798: replication factor C subunit 4 [K10755]
  RfC38 (119656818): replication factor C subunit 3 [K10756]
  RfC3 (119657315): replication factor C subunit 5 [K10756]
  119654661: ribonuclease H2 subunit A [K10743; EC 3.1.26.4]
  119648859: uncharacterized protein LOC119648859 [K10745]
